EMBL GEMs Marinobacter psychrophilus 20041: Amino acids and related molecules
Organism: Marinobacter psychrophilus 20041
7 reactions and 5 genes.
The model file names no subsystems; reactions are grouped by the subsystem or pathway that their identifiers have in BiGG, VMH, KEGG or MetaCyc, so a group may be only a fragment of its pathway.

reaction | equation | compartment | EC | gene rule | PMID
ACODA_1: Acetylornithine deacetylase | N2-Acetyl-L-ornithine + H2O => Acetate + L Ornithine | cytosol | 3.5.1.14, 3.5.1.16 | WP_048387613.1 | -
ORNTAC_1: Ornithine transacetylase | N2-Acetyl-L-ornithine + L-Glutamate <=> N-Acetyl-L-glutamate + L Ornithine | cytosol | 2.3.1.35 | - | -
GGTAe2: Gamma glutamyltransferase | Reduced glutathione + H2O <=> Cys-Gly + L-Glutamate | extracellular space | 3.4.19, 3.4.19.13 | WP_048386454.1 | -
HSTPTr: Histidinol phosphate transaminase | L-Glutamate + 3-(Imidazol-4-yl)-2-oxopropyl phosphate => 2-Oxoglutarate + H+ + L-Histidinol phosphate | cytosol | 2.6.1.9 | WP_048384948.1 | -
TRPAS1: Tryptophanase  L cysteine | L-Cysteine + H2O => H+ + Hydrogen sulfide + Ammonium + Pyruvate | cytosol | 4.4.1.1, 4.4.1.28, 4.4.1.8 | WP_048386305.1 | -
METSR_S1: L methionine S oxide reductase  trdrd | Reduced thioredoxin + L Methionine S oxide => H2O + L-Methionine + Oxidized thioredoxin | cytosol | 1.8.4.13, 1.8.4.14 | WP_048383656.1 | -
METSR_S2: L methionine S oxide reductase  H2O2 | Hydrogen peroxide + L-Methionine => H2O + L Methionine S oxide | cytosol | - | WP_048383656.1 | -